Viral life cycle - HIV-1 - Providencia vermicola
KEGG pathway pvc03250
Organism: Providencia vermicola (Prokaryotes > Bacteria > Enterobacteria > Providencia)
Derived from the reference map by orthology, which does not show that the pathway is active here.
Class: Genetic Information Processing > Information processing in viruses

## Genes
  ppiA (G3341_01490): peptidylprolyl isomerase A [K03767; EC 5.2.1.8]
